Molybdopterin biosynthesis in Candidatus Nanopelagicus hibericus

Class: Cofactor biosynthesis. Proteins placed by automatic annotation (unreviewed entries).

Member: molybdopterin molybdotransferase (EC 2.10.1.1). Genes: B1s21160_05390 (A0A249KAB6)
  adenylyl-molybdopterin + molybdate = Mo-molybdopterin + AMP + H(+) [RHEA:35047]
